Nitrogen metabolism - Asaia platycodi JCM 25414
KEGG pathway aply00910
Organism: Asaia platycodi JCM 25414
The steps and any description are KEGG's general ones. This genome's genes are matched to them by orthology.
Only part of this genome's gene assignments is listed here.
Class: Metabolism > Energy metabolism

## Reactions
L-Glutamate <=> Ammonia. L-Glutamate + NADP+ + H2O <=> 2-Oxoglutarate + Ammonia + NADPH + H+ (R00248, EC 1.4.1.13). Catalysed by glutamate synthase (NADPH) large chain: gltB (JCM25414A_27310).
L-Glutamine => L-Glutamate. 2 L-Glutamate + NADP+ <=> L-Glutamine + 2-Oxoglutarate + NADPH + H+ (R00114, EC 1.4.1.13). Catalysed by glutamate synthase (NADPH) large chain: gltB.
